# Phytohormone action > abscisic acid > perception and signalling

Organism: Oryza alta
Source: MapMan bin assignment (PLAZA 5.0)

Phytohormone action > abscisic acid > perception and signalling > receptor activities (37):
GWHGAZTO001987 GWHGAZTO003537 GWHGAZTO005762 GWHGAZTO009938 GWHGAZTO009941 GWHGAZTO015064 GWHGAZTO015065 GWHGAZTO017273 GWHGAZTO017500 GWHGAZTO017501 GWHGAZTO018114 GWHGAZTO023205 GWHGAZTO023562 GWHGAZTO031260 GWHGAZTO033285 GWHGAZTO035333 GWHGAZTO039086 GWHGAZTO039325 GWHGAZTO041717 GWHGAZTO055912 GWHGAZTO058094 GWHGAZTO062183 GWHGAZTO066895 GWHGAZTO068994 GWHGAZTO069212
GWHGAZTO069213 GWHGAZTO069709 GWHGAZTO080959 GWHGAZTO080960 GWHGAZTO082350 GWHGAZTO084255 GWHGAZTO084867 GWHGAZTO085382 GWHGAZTO087791 GWHGAZTO088039 GWHGAZTO089442 GWHGAZTO089443

Phytohormone action > abscisic acid > perception and signalling > signal transducer (AIP2) (2):
- GWHGAZTO051517
- GWHGAZTO097940

Phytohormone action > abscisic acid > perception and signalling > signal transducer (KEG) (3):
- GWHGAZTO034647
- GWHGAZTO034648
- GWHGAZTO083554

Phytohormone action > abscisic acid > perception and signalling > signal transducer (SDIR1) (2):
GWHGAZTO001743 GWHGAZTO023310

Phytohormone action > abscisic acid > perception and signalling > perception modulator (ABAR) (2):
- GWHGAZTO045398
- GWHGAZTO092880

Phytohormone action > abscisic acid > perception and signalling > perception modulator (SOAR) (2):
- GWHGAZTO002922
- GWHGAZTO055326

Identifier: 11.1.2
Parent bin: Phytohormone action > abscisic acid
Child terms with annotated genes: Phytohormone action > abscisic acid > perception and signalling > receptor activities (37); Phytohormone action > abscisic acid > perception and signalling > signal transducer (AIP2) (2); Phytohormone action > abscisic acid > perception and signalling > signal transducer (KEG) (3); Phytohormone action > abscisic acid > perception and signalling > signal transducer (SDIR1) (2); Phytohormone action > abscisic acid > perception and signalling > perception modulator (ABAR) (2); Phytohormone action > abscisic acid > perception and signalling > perception modulator (SOAR) (2)
